# Perphenazine Mechanism of Action Action Pathway (SMP0126530, PW128129)

Organism: Homo sapiens
Category: Metabolite Pathway / Drug Action

## Summary
Perphenazine is a piperazinyl phenothiazine first generation antipsychotic that acts on the central nervous system, and has a greater behavioral potency than other phenothiazine derivatives whose side chains do not contain a piperazine moiety. Binds to the dopamine D1 and dopamine D2 receptors and inhibits their activity. The mechanism of the anti-emetic effect is due predominantly to blockage of the dopamine D2 neurotransmitter receptors in the chemoreceptor trigger zone and vomiting centre. Perphenazine also binds the alpha adrenergic receptor. This receptor's action is mediated by association with G proteins that activate a phosphatidylinositol-calcium second messenger system.

## Proteins
D(2) dopamine receptor (DRD2, P14416); D(1A) dopamine receptor (DRD1, P21728); Voltage-dependent P/Q-type calcium channel subunit alpha-1A (CACNA1A, O00555); Voltage-dependent L-type calcium channel subunit beta-1 (CACNB1, Q02641); Voltage-dependent calcium channel subunit alpha-2/delta-2 (CACNA2D2, Q9NY47); Sodium-dependent dopamine transporter (SLC6A3, Q01959); Synaptic vesicular amine transporter (SLC18A2, Q05940); Aromatic-L-amino-acid decarboxylase (DDC, P20711); Tyrosine 3-monooxygenase (TH, P07101)

## Compounds and other labels in the diagram
Calcium; Carbon dioxide; Dihydrobiopterin; Dopamine; L-Dopa; L-Tyrosine; Oxygen; Perphenazine; Pyridoxal 5'-phosphate; Sodium; Tetrahydrobiopterin; Water

## Reactions among these elements
1. L-Tyrosine => L-Dopa; catalyst: Tyrosine 3-monooxygenase (TH)
2. L-Dopa => Dopamine + Carbon dioxide; catalyst: Aromatic-L-amino-acid decarboxylase (DDC)

## References
PMID 29126136, PMID 30137788, PMID 2590185, PMID 1612608, PMID 1540578, PMID 2887169, PMID 2882428, PMID 2888085, PMID 11176968, PMID 10049321, PMID 8898206, PMID 1385409, PMID 1309651, PMID 7916667, PMID 9880589, PMID 10766861, PMID 10762351, PMID 1359373, PMID 1406597, PMID 8302271, PMID 8095030, PMID 8245983